Pathway: Fanconi anemia pathway - Galleria mellonella (greater wax moth)
KEGG pathway gmw03460
Organism: Galleria mellonella (greater wax moth) (Eukaryotes > Animals > Insects > Lepidoptera)
Projected from a reference pathway through KEGG orthologs, so not all of it need apply to this organism.
Only part of this genome's gene assignments is listed here.
Class: Genetic Information Processing > Replication and repair

Interactions and regulation (reference wiring, genes placed by orthology)
  Key: -> activation, -| inhibition, => induced expression, =| repressed expression, --- binding, -+- dissociation, ..> indirect effect, -/- lost interaction, ... state change.
  mei-41 phosphorylates Fancm and FANCI
  Fancm --- MHF1/MHF2
  mei-41 phosphorylates 113512445 [BRCA1]
  the complex of Usp1 + 113509419 [WDR48] -| Fancl
  The complex of Fancm + Fancl + 113511122 [UBE2T]/128202560 [UBE2T] + MHF1/MHF2 ubiquitinates FANCI and FANCD2
  FANCD2 -> Brca2; 113521726 [FAN1]
  Brca2 -> spn-A
  113521726 [FAN1] -> the complex of Mlh1 + Pms2
  the complex of Blm + 113516053 [RMI1] + 113521954 [RMI2] --- Fancm; RpA-70/RPA2
  113515083 [BRIP1] --- Brca2
  113515083 [BRIP1] -> the complex of Mlh1 + Pms2
  Brca2 -> 113520380 [RAD51L2]

Genes
  DNApol-zeta (113515512): DNA polymerase zeta [K02350; EC 2.7.7.7]
  DNApol-eta (113522167): DNA polymerase eta [K03509; EC 2.7.7.7]
  PolI (113519597): DNA polymerase iota [K03510; EC 2.7.7.7]
  Rev1 (113512996): DNA repair protein REV1 [K03515; EC 2.7.7.-]
  spn-A (113519658): DNA repair protein RAD51 homolog A [K04482]
  mei-41 (113511807): serine/threonine-protein kinase ATR [K06640; EC 2.7.11.1]
  RpA-70 (113520523): replication factor A1 [K07466]
  Mlh1 (113514204): DNA mismatch repair protein MLH1 [K08734]
  Brca2 (113513434): breast cancer type 2 susceptibility protein homolog [K08775]
  mus81 (113509661): crossover junction endonuclease MUS81 [K08991; EC 3.1.22.-]
  113512445: putative uncharacterized protein DDB_G0282133 [K10605; EC 2.3.2.27]
  Fancl (113521452): E3 ubiquitin-protein ligase FANCL [K10606; EC 2.3.2.27]
  RPA2 (113520626): replication factor A2 [K10739]
  mei-9 (113512290): DNA excision repair protein ERCC-4 [K10848; EC 3.1.-.-]
  Ercc1 (113515379): DNA excision repair protein ERCC-1 [K10849]
  Pms2 (113521177): DNA mismatch repair protein PMS2 [K10858]
  113520380: RAD51-like protein 2 [K10870]
  FANCD2 (113522657): fanconi anemia group D2 protein [K10891]
  FANCI (113519168): fanconi anemia group I protein [K10895]
  Fancm (113515378): fanconi anemia group M protein [K10896]
  Blm (113510622): bloom syndrome protein [K10901; EC 5.6.2.4]
  113516053: RecQ-mediated genome instability protein 1 [K10990]
  MHF1 (113513268): centromere protein S [K11511]
  Usp1 (113515518): ubiquitin carboxyl-terminal hydrolase 1 [K11832; EC 3.4.19.12]
  113511122: ubiquitin-conjugating enzyme E2 T-like [K13960; EC 2.3.2.23]
  128202560: ubiquitin-conjugating enzyme E2 T-like [K13960; EC 2.3.2.23]
  slx1 (113514691): structure-specific endonuclease subunit SLX1 [K15078; EC 3.6.1.-]
  MHF2 (113521963): centromere protein X [K15360]
  113509419: WD repeat-containing protein 48 [K15361]
  113515083: fanconi anemia group J protein [K15362; EC 5.6.2.3]
  113521726: fanconi-associated nuclease 1 [K15363; EC 3.1.21.-, 3.1.4.1]
  113521954: RecQ-mediated genome instability protein 2 [K15365]
  113519950: DNA polymerase nu [K16618; EC 2.7.7.7]
